One subsystem of EMBL GEMs Acinetobacter boissieri ANC 4422, a genome-scale metabolic model of Acinetobacter boissieri ANC 4422: 5 reactions and 2 genes.
The model file names no subsystems; reactions are grouped by the subsystem or pathway that their identifiers have in BiGG, VMH, KEGG or MetaCyc, so a group may be only a fragment of its pathway.

- Betaine aldehyde + H2O + Nicotinamide adenine dinucleotide -> Glycine betaine + 2 H+ + Nicotinamide adenine dinucleotide - reduced in the cytosol. Betaine-aldehyde dehydrogenase (EC 1.2.1.8), encoded by WP_092747952.1.
- Glycine betaine + L-Homocysteine -> L-Methionine + N,N-Dimethylglycine in the cytosol. Betaine-homocysteine S-methyltransferase (EC 2.1.1.5), no gene assigned.
- Flavin adenine dinucleotide oxidized + H2O + N,N-Dimethylglycine <-> Flavin adenine dinucleotide reduced + Formaldehyde + Sarcosine in the cytosol. DMGDH, no gene assigned.
- Nicotinamide adenine dinucleotide + Dihydrolipoyl carrier protein LarG -> H+ + Nicotinamide adenine dinucleotide - reduced + Lipoyl carrier protein LarG in the cytosol. Dihydrolipoamide dehydrogenase, no gene assigned.
- L-Serine -> H+ + Pyruvate + Ammonia in the cytosol. SER AL (EC 4.3.1.19), encoded by WP_092749237.1.

Subsystem: Glycine, serine and threonine metabolism